A KEGG organism pathway
Organism: Devosia rhodophyticola (Prokaryotes > Bacteria > Alphaproteobacteria > Devosia)
Genes are placed on KEGG's reference pathway by orthology. The organism may not use every step.

Reaction sequence 1:
(1) L-Serine <=> O-Acetyl-L-serine. L-Serine + Acetyl-CoA <=> O-Acetyl-L-serine + CoA (R00586, EC 2.3.1.30). Catalysed by serine O-acetyltransferase: cysE (PSQ90_14595).
(2) O-Acetyl-L-serine + Hydrogen sulfide => L-Cysteine. O-Acetyl-L-serine + Hydrogen sulfide <=> L-Cysteine + Acetate (R00897, EC 2.5.1.47). Catalysed by cysteine synthase: PSQ90_15115.

Reaction sequence 2 (genes listed for only part of it):
(1) L-Aspartate => 4-Phospho-L-aspartate. ATP + L-Aspartate <=> ADP + 4-Phospho-L-aspartate (R00480, EC 2.7.2.4). Catalysed by aspartate kinase: PSQ90_06495, PSQ90_10290.
(2) 4-Phospho-L-aspartate => L-Aspartate 4-semialdehyde. L-Aspartate 4-semialdehyde + Orthophosphate + NADP+ <=> 4-Phospho-L-aspartate + NADPH + H+ (R02291, EC 1.2.1.11). Catalysed by aspartate-semialdehyde dehydrogenase: PSQ90_08820.
(3) L-Aspartate 4-semialdehyde <=> L-Homoserine. L-Homoserine + NAD+ <=> L-Aspartate 4-semialdehyde + NADH + H+ (R01773, EC 1.1.1.3). Catalysed by homoserine dehydrogenase: PSQ90_00825. Alternatively: L-Homoserine + NADP+ <=> L-Aspartate 4-semialdehyde + NADPH + H+ (R01775, EC 1.1.1.3). Catalysed by homoserine dehydrogenase: PSQ90_00825.
(4) L-Homoserine <=> O-Succinyl-L-homoserine. Succinyl-CoA + L-Homoserine <=> CoA + O-Succinyl-L-homoserine (R01777, EC 2.3.1.46). Catalysed by homoserine O-succinyltransferase/O-acetyltransferase: metA (PSQ90_14115).
(5) O-Succinyl-L-homoserine => L-Cystathionine. Reaction R03260. No gene is listed for this step.
(6) From the product of step 3: L-Homoserine => O-Phospho-L-homoserine. Reaction R01771. No gene is listed for this step.
(7) O-Phospho-L-homoserine => L-Cystathionine. Reaction R13363. No gene is listed for this step.
(8) L-Cystathionine => L-Homocysteine. L-Cystathionine + H2O <=> L-Homocysteine + Ammonia + Pyruvate (R01286, EC 4.4.1.13). Catalysed by cysteine-S-conjugate beta-lyase: metC (PSQ90_15080).
(9) L-Homocysteine => L-Methionine. 5-Methyltetrahydrofolate + L-Homocysteine <=> Tetrahydrofolate + L-Methionine (R00946, EC 2.1.1.13). Catalysed by 5-methyltetrahydrofolate--homocysteine methyltransferase: metH (PSQ90_16460).

Reaction sequence 3 (genes listed for only part of it):
(1) L-Methionine => S-Adenosyl-L-methionine. Orthophosphate + Diphosphate + S-Adenosyl-L-methionine <=> ATP + L-Methionine + H2O (R00177, EC 2.5.1.6). Catalysed by S-adenosylmethionine synthetase: metK (PSQ90_06285).
(2) S-Adenosyl-L-methionine => S-Adenosyl-L-homocysteine. Reaction R04858. No gene is listed for this step.
(3) S-Adenosyl-L-homocysteine => L-Homocysteine. S-Adenosyl-L-homocysteine + H2O <=> Adenosine + L-Homocysteine (R00192, EC 3.13.2.1). Catalysed by adenosylhomocysteinase: ahcY (PSQ90_05550).
(4) L-Serine + L-Homocysteine => L-Cystathionine. Reaction R01290. No gene is listed for this step.

Further reactions:
5'-Methylthioadenosine => S-Methyl-5-thio-D-ribose 1-phosphate. 5'-Methylthioadenosine + Orthophosphate <=> Adenine + S-Methyl-5-thio-D-ribose 1-phosphate (R01402, EC 2.4.2.28). Catalysed by purine-nucleoside/S-methyl-5'-thioadenosine phosphorylase / adenosine deaminase: pgeF (PSQ90_12345).
4-Methylthio-2-oxobutanoic acid => L-Methionine. 4-Methylthio-2-oxobutanoic acid + L-Glutamate <=> L-Methionine + 2-Oxoglutarate (R07396, EC 2.6.1.57). Catalysed by aromatic-amino-acid transaminase: PSQ90_04070.
Methanethiol => L-Methionine. O-Acetyl-L-homoserine + Methanethiol <=> L-Methionine + Acetate (R00651, EC 2.5.1.49). Catalysed by O-acetylhomoserine (thiol)-lyase: PSQ90_09310.
L-Homoserine => O-Acetyl-L-homoserine. Acetyl-CoA + L-Homoserine <=> CoA + O-Acetyl-L-homoserine (R01776, EC 2.3.1.31). Catalysed by homoserine O-succinyltransferase/O-acetyltransferase: metA.
O-Acetyl-L-homoserine => L-Homocysteine. O-Acetyl-L-homoserine + Hydrogen sulfide <=> L-Homocysteine + Acetate (R01287, EC 2.5.1.49). Catalysed by O-acetylhomoserine (thiol)-lyase: PSQ90_09310.
O-Acetyl-L-homoserine => L-Homocysteine. O-Acetyl-L-homoserine + Thiosulfate + Thioredoxin + H+ <=> L-Homocysteine + Sulfite + Thioredoxin disulfide + Acetate (R02026). Catalysed by O-acetylhomoserine (thiol)-lyase: PSQ90_09310.
2-Oxobutanoate <=> (S)-2-Aminobutanoate. (S)-2-Aminobutanoate + 2-Oxoglutarate <=> 2-Oxobutanoate + L-Glutamate (R10991, EC 2.6.1.42). Catalysed by branched-chain amino acid aminotransferase: PSQ90_01780, PSQ90_12385.
(S)-2-Aminobutanoate => gamma-L-Glutamyl-L-2-aminobutyrate. ATP + L-Glutamate + (S)-2-Aminobutanoate <=> ADP + Orthophosphate + gamma-L-Glutamyl-L-2-aminobutyrate (R10993, EC 6.3.2.2). Catalysed by glutamate---cysteine ligase: PSQ90_03635.
gamma-L-Glutamyl-L-2-aminobutyrate => Ophthalmate. ATP + gamma-L-Glutamyl-L-2-aminobutyrate + Glycine <=> ADP + Orthophosphate + Ophthalmate (R10994, EC 6.3.2.3). Catalysed by glutathione synthase: gshB (PSQ90_07950).
O-Succinyl-L-homoserine => L-Homocysteine. O-Succinyl-L-homoserine + Hydrogen sulfide <=> L-Homocysteine + Succinate (R01288, EC 2.5.1.-). Catalysed by O-succinylhomoserine sulfhydrylase: metZ (PSQ90_06375).
L-Cysteine <=> Pyruvate. L-Cysteine + H2O <=> Hydrogen sulfide + Pyruvate + Ammonia (R00782, EC 4.4.1.13). Catalysed by cysteine-S-conjugate beta-lyase: metC.
3-Sulfino-L-alanine => 3-Sulfinylpyruvate. 3-Sulfino-L-alanine + 2-Oxoglutarate <=> 3-Sulfinylpyruvate + L-Glutamate (R02619, EC 2.6.1.1). Catalysed by aspartate aminotransferase: PSQ90_12700.
Mercaptopyruvate => Pyruvate. Mercaptopyruvate + Thioredoxin <=> Hydrogen sulfide + Pyruvate + Thioredoxin disulfide (R03105, EC 2.8.1.2). Catalysed by thiosulfate/3-mercaptopyruvate sulfurtransferase: PSQ90_02550, sseA (PSQ90_03070).
L-Cysteine <=> Mercaptopyruvate. L-Cysteine + 2-Oxoglutarate <=> Mercaptopyruvate + Glutamate (R00896, EC 2.6.1.1). Catalysed by aspartate aminotransferase: PSQ90_12700.
L-Cysteate <=> 3-Sulfopyruvate. L-Cysteate + 2-Oxoglutarate <=> 3-Sulfopyruvate + L-Glutamate (R02433, EC 2.6.1.1). Catalysed by aspartate aminotransferase: PSQ90_12700.
L-Cysteine <=> D-Cysteine (R00903, EC 5.1.1.10). Catalysed by amino-acid racemase: PSQ90_10375.
L-Cystine => Thiocysteine. L-Cystine + H2O <=> Pyruvate + Ammonia + Thiocysteine (R02408, EC 4.4.1.13). Catalysed by cysteine-S-conjugate beta-lyase: metC.
L-Serine => Dehydroalanine. L-Serine <=> Dehydroalanine + H2O (R00590, EC 4.3.1.17). Catalysed by L-serine dehydratase: PSQ90_10870.
O-Phospho-L-serine <=> 3-Phosphonooxypyruvate. O-Phospho-L-serine + 2-Oxoglutarate <=> 3-Phosphonooxypyruvate + L-Glutamate (R04173, EC 2.6.1.52). Catalysed by phosphoserine aminotransferase: PSQ90_11580.
3-Phosphonooxypyruvate <=> 3-Phospho-D-glycerate. 3-Phospho-D-glycerate + NAD+ <=> 3-Phosphonooxypyruvate + NADH + H+ (R01513, EC 1.1.1.95). Catalysed by D-3-phosphoglycerate dehydrogenase / 2-oxoglutarate reductase: serA (PSQ90_11585).
O-Phospho-L-serine => L-Cysteine. O-Phospho-L-serine + Hydrogen sulfide <=> L-Cysteine + Orthophosphate (R07274, EC 2.5.1.47). Catalysed by cysteine synthase: PSQ90_15115.
(2R)-3-Sulfolactate <=> 3-Sulfopyruvate. (2R)-3-Sulfolactate + NAD+ <=> 3-Sulfopyruvate + NADH + H+ (R07136, EC 1.1.1.37). Catalysed by malate dehydrogenase: mdh (PSQ90_08900).

Compounds on the reference map, across all species:
S-Adenosyl-L-methionine; S-Adenosyl-L-homocysteine; Pyruvate; L-Alanine; L-Aspartate; Glutathione; Sulfate; L-Serine; L-Methionine; Sulfite; L-Cysteine; 2-Oxobutanoate; L-Homocysteine; 5'-Methylthioadenosine; 3-Phospho-D-glycerate; L-Homoserine; Hydrogen sulfide; Methanethiol; L-Aspartate 4-semialdehyde; L-Cystine; L-Cysteate; 3-Sulfino-L-alanine; D-Cysteine; Mercaptopyruvate; O-Acetyl-L-serine; O-Phospho-L-serine; O-Acetyl-L-homoserine; O-Succinyl-L-homoserine; S-Adenosylmethioninamine; 4-Methylthio-2-oxobutanoic acid; 1-Aminocyclopropane-1-carboxylate; L-Homocystine; Thiocysteine; Dehydroalanine; L-Cystathionine; (S)-2-Aminobutanoate; L-Methionine S-oxide; 4-Phospho-L-aspartate; 5-Methylthio-D-ribose; N-Formylmethionine; 3-Phosphonooxypyruvate; S-Inosyl-L-homocysteine; S-Ribosyl-L-homocysteine; S-Methyl-5-thio-D-ribose 1-phosphate; S-Methyl-5-thio-D-ribulose 1-phosphate; Nicotianamine; Aminoacyl-L-methionine; S-Glutathionyl-L-cysteine; 3-Sulfinylpyruvate; 3-Sulfopyruvate; 3-Mercaptolactate; S-Sulfo-L-cysteine; Ethylene; 3-(Methylthio)propanoate; Sulfur dioxide; 1-Deoxy-D-xylulose 5-phosphate; HSO3-; (S)-3-Sulfolactate; (2R)-3-Sulfolactate; 1,2-Dihydroxy-5-(methylthio)pent-1-en-3-one; 2,3-Diketo-5-methylthiopentyl-1-phosphate; 2-Hydroxy-3-keto-5-methylthiopentenyl-1-phosphate; N-Acyl-L-homoserine lactone; 5'-S-Methyl-5'-thioinosine; gamma-L-Glutamyl-L-2-aminobutyrate; Ophthalmate; S-Methyl-1-thio-D-xylulose 5-phosphate

The pathway described above: Cysteine and methionine metabolism - Devosia rhodophyticola
KEGG pathway drp00270
Class: Metabolism > Amino acid metabolism

Cysteine and methionine are sulfur-containing amino acids. Cysteine is synthesized from serine through different pathways in different organism groups. In bacteria and plants, cysteine is converted from serine (via acetylserine) by transfer of hydrogen sulfide. In animals, methionine-derived homocysteine is used as sulfur source and its condensation product with serine (cystathionine) is converted to cysteine. Cysteine is metabolized to pyruvate in multiple routes. Methionine is an essential amino acid, which animals cannot synthesize. In bacteria and plants, methionine is synthesized from aspartate. S-Adenosylmethionine (SAM), synthesized from methionine and ATP, is a methyl group donor in many important transfer reactions including DNA methylation for regulation of gene expression. SAM may also be used to regenerate methionine in the methionine salvage pathway.

Modules complete in this genome:
Cysteine biosynthesis, serine => cysteine (M00021)

Related pathways:
Glycolysis / Gluconeogenesis; Alanine, aspartate and glutamate metabolism; Glycine, serine and threonine metabolism; Valine, leucine and isoleucine biosynthesis; Glutathione metabolism; Pyruvate metabolism; Propanoate metabolism; Pantothenate and CoA biosynthesis; Terpenoid backbone biosynthesis; Sulfur metabolism
